A KEGG organism pathway
Organism: Serratia sp. AS12 (Prokaryotes > Bacteria > Enterobacteria > Serratia)
Genes are placed on KEGG's reference pathway by orthology. The organism may not use every step.

Genes:
SerAS12_0123: undecaprenyl-phosphate alpha-N-acetylglucosaminyl 1-phosphatetransferase [K02851; EC 2.7.8.33, 2.7.8.35]
SerAS12_2978: undecaprenyl-phosphate alpha-N-acetylglucosaminyl 1-phosphatetransferase [K02851; EC 2.7.8.33, 2.7.8.35]
SerAS12_0134: UDP-N-acetyl-D-mannosaminuronic acid transferase [K02852; EC 2.4.1.180]
SerAS12_0132: 4-alpha-L-fucosyltransferase [K12582; EC 2.4.1.325]
SerAS12_2478: Serine O-acetyltransferase [K00640; EC 2.3.1.30]
SerAS12_4912: serine O-acetyltransferase [K00640; EC 2.3.1.30]
SerAS12_3796: Undecaprenyl-phosphate galactose phosphotransferase [K16566]

The pathway described above: Exopolysaccharide biosynthesis - Serratia sp. AS12
KEGG pathway srs00543
Class: Metabolism > Glycan biosynthesis and metabolism

Extracellular polysaccharides or exopolysaccharides (EPS) are diverse macromolecules synthesized by microorganisms and secreted into the surrounding environment. Major parts of biofilms for bacterial communities are formed by exopolysaccharides, such as colonic acid, alginate, Psl polysaccharide, poly-N-acetyl-glucosamine and vibrio polysaccharide. Other examples of EPSs include amylovoran and stewartan in plant-pathogenic bacteria, as well as industrially used xanthan.
